Organism: Hordeum vulgare
Source: MapMan bin assignment (PLAZA 5.0)

Genes assigned to this bin (9):
Horvu_MOREX_1H01G055200, Horvu_MOREX_1H01G297900, Horvu_MOREX_1H01G298000, Horvu_MOREX_3H01G449400, Horvu_MOREX_4H01G007600, Horvu_MOREX_4H01G145400, Horvu_MOREX_7H01G538600, Horvu_MOREX_7H01G683700, Horvu_MOREX_7H01G683800

MapMan bin: Protein homeostasis > proteolysis > serine-type peptidase activities > S28-class serine carboxypeptidase
Identifier: 19.4.2.7
Parent bin: Protein homeostasis > proteolysis > serine-type peptidase activities
